Organism: Azomonas agilis. Proteins placed by automatic annotation (unreviewed entries).

Other members. Genes: LX59_02322 (A0A562I0V9), opgG (LX59_00628, A0A562J086), opgH (LX59_00629, A0A562J0B1)

Pathway: osmoregulated periplasmic glucan (OPG) biosynthesis (glycan metabolism) in Azomonas agilis.
